Polyunsaturated fatty acid biosynthesis in Latimeria chalumnae

Class: Lipid metabolism. Proteins placed by automatic annotation (unreviewed entries).

Member: very-long-chain 3-oxoacyl-CoA synthase (EC 2.3.1.199). Genes: ELOVL2 (H3ACU3)
  a very-long-chain acyl-CoA + malonyl-CoA + H(+) = a very-long-chain 3-oxoacyl-CoA + CO2 + CoA [RHEA:32727]
Other members. Genes: LOC102350226 (H3BBF5), FADS2 (H3BBT6)
